Xylene degradation - Marinagarivorans cellulosilyticus
KEGG pathway marq00622
Organism: Marinagarivorans cellulosilyticus (Prokaryotes > Bacteria > other Gammaproteobacteria > Marinagarivorans)
Derived from the reference map by orthology, which does not show that the pathway is active here.
Only part of this genome's gene assignments is listed here.
Class: Metabolism > Xenobiotics biodegradation and metabolism

Reactions
4-Hydroxy-2-oxopentanoate => Pyruvate + Acetaldehyde. Acetaldehyde + Pyruvate <=> 4-Hydroxy-2-oxopentanoate (R00750, EC 4.1.3.39). Catalysed by 4-hydroxy 2-oxovalerate aldolase: MARGE09_P3482.
